Tetrahydrofolate interconversion in Desulfovibrio ferrophilus

Class: One-carbon metabolism. Proteins placed by automatic annotation (unreviewed entries).

Member: glycine hydroxymethyltransferase (EC 2.1.2.1). Genes: glyA (DFE_2221, A0A2Z6B090)
  (6R)-5,10-methylene-5,6,7,8-tetrahydrofolate + glycine + H2O = (6S)-5,6,7,8-tetrahydrofolate + L-serine [RHEA:15481]
Member: methylenetetrahydrofolate reductase (NADH) (EC 1.5.1.54); methylenetetrahydrofolate reductase [NAD(P)H] (EC 1.5.1.20). Genes: DFE_1543 (A0A2Z6AYE3)
  (6S)-5-methyl-5,6,7,8-tetrahydrofolate + NAD(+) = (6R)-5,10-methylene-5,6,7,8-tetrahydrofolate + NADH + H(+) [RHEA:19821]
Member: methenyltetrahydrofolate cyclohydrolase (EC 3.5.4.9); methylenetetrahydrofolate dehydrogenase (NADP(+)) (EC 1.5.1.5). Genes: folD (DFE_2146, A0A2Z6B042)
  (6R)-5,10-methenyltetrahydrofolate + H2O = (6R)-10-formyltetrahydrofolate + H(+) [RHEA:23700]
  (6R)-5,10-methylene-5,6,7,8-tetrahydrofolate + NADP(+) = (6R)-5,10-methenyltetrahydrofolate + NADPH [RHEA:22812]
Other members. Genes: DFE_1625 (A0A2Z6AYL3)
